Pathway: Cationic antimicrobial peptide (CAMP) resistance - Longicatena caecimuris
KEGG pathway lcg01503
Organism: Longicatena caecimuris (Prokaryotes > Bacteria > other Bacillota > Longicatena)
Projected from a reference pathway through KEGG orthologs, so not all of it need apply to this organism.
Class: Human Diseases > Drug resistance: antimicrobial

## Genes
  L3BBH23_09120: hypothetical protein [K01448; EC 3.5.1.28]
  L3BBH23_15220: hypothetical protein [K01448; EC 3.5.1.28]
  L3BBH23_24140: hypothetical protein [K01448; EC 3.5.1.28]
  L3BBH23_20890: hypothetical protein [K01448; EC 3.5.1.28]
  L3BBH23_21760: hypothetical protein [K01448; EC 3.5.1.28]
  L3BBH23_04990: hypothetical protein [K01448; EC 3.5.1.28]
  cwlD (L3BBH23_05180): N-acetylmuramoyl-L-alanine amidase CwlD [K01448; EC 3.5.1.28]
  L3BBH23_20640: hypothetical protein [K04771; EC 3.4.21.107]
